DECR1: predicted functional interactions
Reactome functional interaction network. Organism: Homo sapiens.

DECR1 has a predicted functional interaction (classifier score) with ECH1 (0.93).